Organism: Marchantia polymorpha
Source: MapMan bin assignment (MapMan store resource 538)

Genes assigned to this bin (1):
- mapoly0005s0172

MapMan bin: Lipid metabolism > sphingolipid metabolism > ceramide biosynthesis > ketosphinganine reductase (TSC10)
Identifier: 5.4.1.2
Parent bin: Lipid metabolism > sphingolipid metabolism > ceramide biosynthesis
